Glycosphingolipid biosynthesis - lacto and neolacto series - Drosophila ananassae
KEGG pathway dan00601
Organism: Drosophila ananassae (Eukaryotes > Animals > Insects > Diptera)
Projected from a reference pathway through KEGG orthologs, so not all of it need apply to this organism.
Class: Metabolism > Glycan biosynthesis and metabolism

Reactions:
* Paragloboside => IV4Gala-nLc4-Cer. UDP-D-galactose + Paragloboside <=> UDP + IV4Gala-nLc4-Cer (R11375, EC 2.4.1.228). Catalysed by lactosylceramide 4-alpha-galactosyltransferase: 6497573, 6499569.
